UMP biosynthesis via salvage pathway in Mycolicibacterium brumae

Class: Pyrimidine metabolism. Proteins placed by automatic annotation (unreviewed entries).

Other members. Genes: CQY22_009055 (A0A2G5PBB3)
